Organism: Flavobacterium cauense R2A-7. Proteins placed by automatic annotation (unreviewed entries).

Sub-pathway: thiamine diphosphate from thiamine phosphate
Step 1 of 1: thiamine-phosphate kinase (EC 2.7.4.16). Genes: thiL (IP98_01472, V6S5Z6)
  thiamine phosphate + ATP = thiamine diphosphate + ADP [RHEA:15913]

Pathway: thiamine diphosphate biosynthesis (cofactor biosynthesis) in Flavobacterium cauense R2A-7.
